A KEGG organism pathway
Organism: Achromobacter ruhlandii SCCH3:ACH 33-1365
Projected from a reference pathway through KEGG orthologs, so not all of it need apply to this organism.
Only part of this genome's gene assignments is listed here.

[Reactions]
Aldophosphamide => Alcophosphamide. Aldophosphamide + NADH + H+ <=> Alcophosphamide + NAD+ (R08281, EC 1.1.1.1). Catalysed by S-(hydroxymethyl)glutathione dehydrogenase / alcohol dehydrogenase: AruCF_5422.
2-Phenyl-1,3-propanediol monocarbamate => 3-Carbamoyl-2-phenylpropionaldehyde. 2-Phenyl-1,3-propanediol monocarbamate + NAD+ <=> 3-Carbamoyl-2-phenylpropionaldehyde + NADH + H+ (R08306, EC 1.1.1.1). Catalysed by S-(hydroxymethyl)glutathione dehydrogenase / alcohol dehydrogenase: AruCF_5422.
4-Hydroxy-5-phenyltetrahydro-1,3-oxazin-2-one => 5-Phenyl-1,3-oxazinane-2,4-dione. 4-Hydroxy-5-phenyltetrahydro-1,3-oxazin-2-one + NAD+ <=> 5-Phenyl-1,3-oxazinane-2,4-dione + NADH + H+ (R08310, EC 1.1.1.1). Catalysed by S-(hydroxymethyl)glutathione dehydrogenase / alcohol dehydrogenase: AruCF_5422.

This pathway is Drug metabolism - cytochrome P450 - Achromobacter ruhlandii SCCH3:ACH 33-1365.
KEGG pathway aruh00982
Class: Metabolism > Xenobiotics biodegradation and metabolism
